One subsystem of Gut microbiome atlas model msp_0443, a genome-scale metabolic model of unclassified Parabacteroides (metagenomic species pangenome msp_0443): 10 reactions.
The model file names no subsystems; reactions are grouped by the subsystem or pathway that their identifiers have in BiGG, VMH, KEGG or MetaCyc, so a group may be only a fragment of its pathway.

- FADH2 + (2E)-Hexadecenoyl-CoA => FAD + Palmitoyl-CoA in the cytosol. Palmitoyl-CoA:oxygen 2-oxidoreductase (EC 1.3.3.6, 1.3.99.3, 1.3.99.13, 1.3.99.-), no gene assigned.
- (S)-3-Hydroxybutyryl-CoA <=> H2O + Crotonyl-CoA in the cytosol. (S)-3-Hydroxybutanoyl-CoA hydro-lyase (EC 4.2.1.17), no gene assigned.
- Crotonyl-CoA + FADH2 => FAD + Butyryl-CoA in the cytosol. Butanoyl-CoA:oxygen 2-oxidoreductase (EC 1.3.3.6, 1.3.99.2, 1.3.99.3, 1.3.99.-), no gene assigned.
- FADH2 + (2E)-Octenoyl-CoA => FAD + Octanoyl-CoA in the cytosol. Octanoyl-CoA:oxygen 2-oxidoreductase (EC 1.3.3.6, 1.3.99.3, 1.3.99.13, 1.3.99.-), no gene assigned.
- FADH2 + (2E)-Dodecenoyl-CoA => FAD + Lauroyl-CoA in the cytosol. Lauroyl-CoA:(acceptor) 2,3-oxidoreductase (EC 1.3.3.6, 1.3.99.3, 1.3.99.13, 1.3.99.-), no gene assigned.
- FADH2 + (2E)-Tetradecenoyl-CoA => FAD + Myristoyl-CoA in the cytosol. Tetradecanoyl-CoA:(acceptor) 2,3-oxidoreductase (EC 1.3.3.6, 1.3.99.3, 1.3.99.13, 1.3.99.-), no gene assigned.
- FADH2 + (2E)-Hexenoyl-CoA => FAD + Hexanoyl-CoA in the cytosol. Hexanoyl-CoA:(acceptor) 2,3-oxidoreductase (EC 1.3.3.6, 1.3.99.2, 1.3.99.3, 1.3.99.13, 1.3.99.-), no gene assigned.
- FADH2 + (2E)-Decenoyl-CoA => FAD + Decanoyl-CoA in the cytosol. Decanoyl-CoA:(acceptor) 2,3-oxidoreductase (EC 1.3.3.6, 1.3.99.3, 1.3.99.13, 1.3.99.-), no gene assigned.
- NADH + H+ + RCHO => NAD + 1-Alcohol in the cytosol. primary_alcohol:NAD+ oxidoreductase (EC 1.1.1.1, 1.1.1.71), no gene assigned.
- NAD + Reduced rubredoxin <=> NADH + H+ + Oxidized rubredoxin in the cytosol. Rubredoxin:NAD+ oxidoreductase (EC 1.18.1.1, 1.18.1.4), no gene assigned.

Subsystem: Fatty Acid Degradation